Pathway: Glycerolipid metabolism - Burkholderia pseudomultivorans
KEGG pathway bpsl00561
Organism: Burkholderia pseudomultivorans (Prokaryotes > Bacteria > Betaproteobacteria > Burkholderia)
Projected from a reference pathway through KEGG orthologs, so not all of it need apply to this organism.
Class: Metabolism > Lipid metabolism

Acylglycerol degradation (module M00098, complete in this genome)
(1) Triacylglycerol => 1,2-Diacyl-sn-glycerol. Triacylglycerol + H2O <=> 1,2-Diacyl-sn-glycerol + Fatty acid (R02250, EC 3.1.1.3). Catalysed by triacylglycerol lipase: WS57_09050.
(2) 1,2-Diacyl-sn-glycerol => 1-Acylglycerol. 1,2-Diacyl-sn-glycerol + H2O <=> 1-Acylglycerol + Fatty acid (R02687, EC 3.1.1.3). Catalysed by triacylglycerol lipase: WS57_09050.
(3) 1-Acylglycerol => Glycerol. 1-Acylglycerol + H2O <=> Glycerol + Fatty acid (R01351, EC 3.1.1.23). Catalysed by acylglycerol lipase: WS57_22840.

Further reactions
- 1-Acyl-sn-glycerol 3-phosphate => Phosphatidate. Phosphatidate + CoA <=> 1-Acyl-sn-glycerol 3-phosphate + Acyl-CoA (R02241, EC 2.3.1.51). Catalysed by 1-acyl-sn-glycerol-3-phosphate acyltransferase: WS57_21755, WS57_32270.
- Glycerol => sn-Glycerol 3-phosphate. ATP + Glycerol <=> ADP + sn-Glycerol 3-phosphate (R00847, EC 2.7.1.30). Catalysed by glycerol kinase: WS57_08575, glpK (WS57_32175).
- Acyl phosphate + sn-Glycerol 3-phosphate => 1-Acyl-sn-glycerol 3-phosphate. Acyl phosphate + sn-Glycerol 3-phosphate <=> 1-Acyl-sn-glycerol 3-phosphate + Orthophosphate (R12241, EC 2.3.1.275). Catalysed by acyl phosphate:glycerol-3-phosphate acyltransferase: WS57_31565.
- 1,2-Diacyl-sn-glycerol => Phosphatidate. ATP + 1,2-Diacyl-sn-glycerol <=> ADP + Phosphatidate (R02240, EC 2.7.1.107). Catalysed by diacylglycerol kinase (ATP): WS57_30165.
- 1,2-Diacyl-sn-glycerol => 3-D-Glucosyl-1,2-diacylglycerol. UDP-glucose + 1,2-Diacyl-sn-glycerol <=> UDP + 3-D-Glucosyl-1,2-diacylglycerol (R02689, EC 2.4.1.315). Catalysed by processive 1,2-diacylglycerol beta-glucosyltransferase: WS57_02480.
- 3-D-Glucosyl-1,2-diacylglycerol => Diglucosyldiacylglycerol. 3-D-Glucosyl-1,2-diacylglycerol + UDP-glucose <=> Diglucosyldiacylglycerol + UDP (R04377, EC 2.4.1.315). Catalysed by processive 1,2-diacylglycerol beta-glucosyltransferase: WS57_02480.
- 1,2-Diacyl-sn-glycerol => 1,2-Diacyl-3-alpha-D-glucosyl-sn-glycerol. UDP-glucose + 1,2-Diacyl-sn-glycerol <=> UDP + 1,2-Diacyl-3-alpha-D-glucosyl-sn-glycerol (R10850, EC 2.4.1.337). Catalysed by 1,2-diacylglycerol 3-alpha-glucosyltransferase/glucuronosyltransferase: WS57_30160.
- D-Glyceraldehyde <=> D-Glycerate. D-Glyceraldehyde + NAD+ + H2O <=> D-Glycerate + NADH + H+ (R01752, EC 1.2.1.3). Catalysed by aldehyde dehydrogenase (NAD+): WS57_01120, WS57_03625, WS57_16830, WS57_16975, WS57_16995, WS57_17100, WS57_17605, WS57_19035, WS57_24950, WS57_27145, WS57_30830.
- D-Glycerate => 2-Phospho-D-glycerate. D-Glycerate + ATP <=> 2-Phospho-D-glycerate + ADP (R08572, EC 2.7.1.165). Catalysed by glycerate 2-kinase: WS57_27980; glycerate 2-kinase: WS57_02865.
- Glycerol <=> D-Glyceraldehyde. Glycerol + NADP+ <=> D-Glyceraldehyde + NADPH + H+ (R01041, EC 1.1.1.2). Catalysed by alcohol dehydrogenase (NADP+): WS57_34340.
- Acyl-[acyl-carrier protein] => Acyl phosphate. Acyl-[acyl-carrier protein] + Orthophosphate <=> Acyl phosphate + Acyl-carrier protein (R12240, EC 2.3.1.274). Catalysed by phosphate acyltransferase: WS57_23155.

Modules complete in this genome
- Acylglycerol degradation (M00098)
